Target: GTF2E1
Organism: Homo sapiens
Evidence: text mining, prediction, high-throughput screens or automatic expansion of pathway diagrams; not curated as such by hand
Identifier: P29083
Protein name: General transcription factor IIE subunit 1

Text-mined or predicted regulation:
1. Transcription factors without a cited paper, each regulates transcription of GTF2E1: E2F1, FOS, FOXA1, GATA2, STAT1 [PAZAR, DoRothEA confidence D]; E2F2 [RegNetwork, TRED, DoRothEA confidence D]; MAFF, MAFK [ENCODE-proximal]